Citric Acid Cycle in Alloscardovia macacae UMA81212
Subsystem of EMBL GEMs Alloscardovia macacae UMA81212, a genome-scale metabolic model of Alloscardovia macacae UMA81212. It holds 6 reactions and 6 genes.
The model file names no subsystems; reactions are grouped by the subsystem or pathway that their identifiers have in BiGG, VMH, KEGG or MetaCyc, so a group may be only a fragment of its pathway.

- Fumarate + H2O ⇌ L-Malate in the cytosol. Fumarase (EC 4.2.1.2), no gene assigned.
- L-Malate + NAD+ ⇌ H+ + NADH + Oxaloacetate in the cytosol. Malate dehydrogenase (EC 1.1.1.37), encoded by WP_086107111.1.
- Acetyl-CoA + H2O + Oxaloacetate → Citrate + CoA + H+ in the cytosol. Citrate synthase (EC 2.3.3.3), encoded by WP_086106407.1.
- Citrate ⇌ Isocitrate in the cytosol. Aconitase (EC 4.2.1.3), encoded by WP_086106406.1.
- Isocitrate + NADP+ ⇌ 2-Oxoglutarate + CO2 + NADPH in the cytosol. Isocitrate dehydrogenase (NADP) (EC 1.1.1.42), encoded by WP_086106408.1.
- ATP + CoA + Succinate ⇌ ADP + Phosphate + Succinyl-CoA in the cytosol. Succinyl-CoA synthetase (ADP-forming) (EC 6.2.1.5), encoded by WP_086105812.1 and WP_086105813.1.

Genes: WP_086106406.1, WP_086106407.1, WP_086106408.1, WP_086107111.1, WP_086105812.1, WP_086105813.1